Pyridoxal 5'-phosphate biosynthesis in Youngiibacter fragilis 232.1

Class: Cofactor biosynthesis. Proteins placed by automatic annotation (unreviewed entries).

Member: pyridoxal 5'-phosphate synthase (glutamine hydrolyzing) (EC 4.3.3.6). Genes: pdxS (T472_0201175, V7IAS0)
  aldehydo-D-ribose 5-phosphate + D-glyceraldehyde 3-phosphate + L-glutamine = pyridoxal 5'-phosphate + L-glutamate + phosphate + 3 H2O + H(+) [RHEA:31507]
Member: pyridoxal 5'-phosphate synthase (glutamine hydrolyzing) (EC 4.3.3.6); glutaminase (EC 3.5.1.2). Genes: pdxT (T472_0201170, V7I881)
  aldehydo-D-ribose 5-phosphate + D-glyceraldehyde 3-phosphate + L-glutamine = pyridoxal 5'-phosphate + L-glutamate + phosphate + 3 H2O + H(+) [RHEA:31507]
  L-glutamine + H2O = L-glutamate + NH4(+) [RHEA:15889]
